GMP biosynthesis in Dialister histaminiformans

Class: Purine metabolism. Proteins placed by automatic annotation (unreviewed entries).

Sub-pathway: GMP from XMP (L-Gln route)
Step 1 of 1: GMP synthase (glutamine-hydrolyzing) (EC 6.3.5.2). Genes: guaA (SAMN02910343_00873, A0A1G5VTP4)
  XMP + L-glutamine + ATP + H2O = GMP + L-glutamate + AMP + diphosphate + 2 H(+) [RHEA:11680]
